Organism: Avibacterium volantium. Proteins placed by automatic annotation (unreviewed entries).

Sub-pathway: phosphatidylethanolamine from CDP-diacylglycerol
Step 2 of 2: phosphatidylserine decarboxylase (EC 4.1.1.65). Genes: psd (NCTC3438_02129, A0A3S4HKS8)
  a 1,2-diacyl-sn-glycero-3-phospho-L-serine + H(+) = a 1,2-diacyl-sn-glycero-3-phosphoethanolamine + CO2 [RHEA:20828]

Pathway: phosphatidylethanolamine biosynthesis (phospholipid metabolism) in Avibacterium volantium.
